2-deoxy-D-ribose 1-phosphate degradation in Brevibacterium sanguinis

Class: Carbohydrate degradation. Proteins placed by automatic annotation (unreviewed entries).

Sub-pathway: D-glyceraldehyde 3-phosphate and acetaldehyde from 2-deoxy-alpha-D-ribose 1-phosphate
Step 2 of 2: deoxyribose-phosphate aldolase (EC 4.1.2.4). Genes: deoC (DFO65_101161, A0A366IMY1)
  2-deoxy-D-ribose 5-phosphate = D-glyceraldehyde 3-phosphate + acetaldehyde [RHEA:12821]
